One subsystem of Gut microbiome atlas model msp_0870, a genome-scale metabolic model of unclassified Barnesiellaceae (metagenomic species pangenome msp_0870): 17 reactions.
The model file names no subsystems; reactions are grouped by the subsystem or pathway that their identifiers have in BiGG, VMH, KEGG or MetaCyc, so a group may be only a fragment of its pathway.

1. (R)-Mevalonate:NAD+ oxidoreductase (CoA-acetylating), EC 1.1.1.88
   2 NAD + CoA + Mevalonic acid <=> 2 NADH + 2 H+ + HMG-CoA  (cytosol)

2. ATP:(R)-mevalonate 5-phosphotransferase, EC 2.7.1.36
   ATP + Mevalonic acid => ADP + 5-phosphomevalonate  (cytosol)

3. ATP:(R)-5-phosphomevalonate phosphotransferase, EC 2.7.4.2
   ATP + 5-phosphomevalonate <=> ADP + 5-diphosphomevalonate  (cytosol)

4. ATP:(R)-5-diphosphomevalonate carboxy-lyase (dehydrating), EC 4.1.1.33
   ATP + 5-diphosphomevalonate => ADP + Phosphate + CO2 + Isopentenyldiphosphate  (cytosol)

5. Isopentenyl-diphosphate delta3-delta2-isomerase, EC 5.3.3.2
   Isopentenyldiphosphate <=> DMAPP  (cytosol)

6. Dimethylallyl-diphosphate:isopentenyl-diphosphate, EC 2.5.1.1, 2.5.1.10, 2.5.1.29
   Isopentenyldiphosphate + DMAPP => PPi + Geranyldiphosphate  (cytosol)

7. Geranyl-diphosphate:isopentenyl-diphosphate geranyltrans-transferase, EC 2.5.1.1, 2.5.1.10, 2.5.1.29
   Isopentenyldiphosphate + Geranyldiphosphate => PPi + Farnesyldiphosphate  (cytosol)

8. trans,trans-Farnesyl-diphosphate:isopentenyl-diphosphate, EC 2.5.1.29
   Isopentenyldiphosphate + Farnesyldiphosphate => PPi + Geranylgeranyl diphosphate  (cytosol)

9. decaprenyl synthase, EC 2.5.1.91
   7 Isopentenyldiphosphate + Farnesyldiphosphate => 7 PPi + all trans Decaprenyl diphosphate  (cytosol)

10. di-trans,poly-cis-Decaprenyl-diphosphate:isopentenyl-diphosphate, EC 2.5.1.31
   7 Isopentenyldiphosphate + trans,trans,cis-Geranylgeranyl diphosphate => 7 PPi + Bactoprenyl diphosphate  (cytosol)

11. CTP: 2-C-Methyl-D-erythritol 4-phosphate cytidylyltransferase, EC 2.7.7.60
   CTP + 2-C-methyl-D-erythritol4-phosphate <=> PPi + 4--cytidine5-diphospho-2-C-methyl-D-erythritol  (cytosol)

12. ATP: 4-(Cytidine 5'-diphospho)-2-C-methyl-D-erythritol, EC 2.7.1.148
   ATP + 4--cytidine5-diphospho-2-C-methyl-D-erythritol <=> ADP + 2-phospho-4--cytidine5-diphospho-2-C-methyl-D-erythritol  (cytosol)

13. 2-Phospho-4-(cytidine 5'-diphospho)-2-C-methyl-D-erythritol, EC 4.6.1.12
   CMP + 2-C-methyl-D-erythritol2-4-cyclodiphosphate => 2-phospho-4--cytidine5-diphospho-2-C-methyl-D-erythritol  (cytosol)

14. 1-Deoxy-D-xylulose-5-phosphate isomeroreductase, EC 1.1.1.267
   NADP + 2-C-methyl-D-erythritol4-phosphate <=> NADPH + H+ + 1-deoxy-D-xylulose5-phosphate  (cytosol)

15. (E)-4-hydroxy-3-methylbut-2-en-1-yl-diphosphate:oxidized ferredoxinoxidoreductase (hydrating), EC 1.17.7.1
   2-C-methyl-D-erythritol2-4-cyclodiphosphate + 2 Reducedferredoxin <=> H2O + 1-Hydroxy-2-methyl-2-butenyl 4-diphosphate + 2 Oxidizedferredoxin  (cytosol)

16. isopentenyl-diphosphate:NAD(P)+ oxidoreductase, EC 1.17.1.2
   NADPH + H+ + 1-Hydroxy-2-methyl-2-butenyl 4-diphosphate => H2O + NADP + Isopentenyldiphosphate  (cytosol)

17. 1-hydroxy-2-methyl-2-(E)-butenyl 4-diphosphate reductase (dmpp), EC 1.17.1.2
   NADH + H+ + 1-Hydroxy-2-methyl-2-butenyl 4-diphosphate => H2O + NAD + DMAPP  (cytosol)

Subsystem: Terpenoid backbone biosynthesis